A KEGG organism pathway
Organism: Thalassoglobus polymorphus (Prokaryotes > Bacteria > Planctomycetota > Thalassoglobus)
Genes are placed on KEGG's reference pathway by orthology. The organism may not use every step.

## Genes
Mal48_29640: 16S ribosomal RNA [K01977]
Mal48_48360: 16S ribosomal RNA [K01977]
Mal48_39500: 23S ribosomal RNA [K01980]
Mal48_39510: 5S ribosomal RNA [K01985]
rpsA_1 (Mal48_11230): 30S ribosomal protein S1 [K02945]
rpsA_3 (Mal48_48720): 30S ribosomal protein S1 [K02945]
rpsB (Mal48_33950): 30S ribosomal protein S2 [K02967]
rpsC (Mal48_05060): 30S ribosomal protein S3 [K02982]
rpsD (Mal48_24410): 30S ribosomal protein S4 [K02986]
rpsE (Mal48_05170): 30S ribosomal protein S5 [K02988]
rpsF (Mal48_36450): 30S ribosomal protein S6 [K02990]
rpsG (Mal48_36730): 30S ribosomal protein S7 [K02992]
rpsH (Mal48_05140): 30S ribosomal protein S8 [K02994]
rpsI (Mal48_22240): 30S ribosomal protein S9 [K02996]
rpsJ (Mal48_04990): 30S ribosomal protein S10 [K02946]
rpsK (Mal48_38230): 30S ribosomal protein S11 [K02948]
rpsL (Mal48_36720): 30S ribosomal protein S12 [K02950]
rpsM (Mal48_38240): 30S ribosomal protein S13 [K02952]
rpsZ (Mal48_05130): 30S ribosomal protein S14 type Z [K02954]
rpsO (Mal48_10050): 30S ribosomal protein S15 [K02956]
rpsP (Mal48_04800): 30S ribosomal protein S16 [K02959]
rpsQ (Mal48_05090): 30S ribosomal protein S17 [K02961]
rpsR (Mal48_04980): 30S ribosomal protein S18 [K02963]
rpsS (Mal48_05040): 30S ribosomal protein S19 [K02965]
rpsT (Mal48_36640): 30S ribosomal protein S20 [K02968]
rpsU (Mal48_04840): 30S ribosomal protein S21 [K02970]
rplA (Mal48_38850): 50S ribosomal protein L1 [K02863]
rplB (Mal48_05030): 50S ribosomal protein L2 [K02886]
rplC (Mal48_05000): 50S ribosomal protein L3 [K02906]
rplD (Mal48_05010): 50S ribosomal protein L4 [K02926]
rplE (Mal48_05120): 50S ribosomal protein L5 [K02931]
rplF (Mal48_05150): 50S ribosomal protein L6 [K02933]
rplI (Mal48_36430): 50S ribosomal protein L9 [K02939]
rplJ (Mal48_38840): 50S ribosomal protein L10 [K02864]
rplK (Mal48_38860): 50S ribosomal protein L11 [K02867]
rplL_2 (Mal48_38830): 50S ribosomal protein L7/L12 [K02935]
rplM (Mal48_22250): 50S ribosomal protein L13 [K02871]
rplN (Mal48_05100): 50S ribosomal protein L14 [K02874]
rplO (Mal48_05180): 50S ribosomal protein L15 [K02876]
rplP (Mal48_05070): 50S ribosomal protein L16 [K02878]
rplQ (Mal48_38210): 50S ribosomal protein L17 [K02879]
rplR (Mal48_05160): 50S ribosomal protein L18 [K02881]
rplS (Mal48_04780): 50S ribosomal protein L19 [K02884]
rplT (Mal48_05590): 50S ribosomal protein L20 [K02887]
rplU (Mal48_07780): 50S ribosomal protein L21 [K02888]
rplV (Mal48_05050): 50S ribosomal protein L22 [K02890]
rplW (Mal48_05020): 50S ribosomal protein L23 [K02892]
rplX (Mal48_05110): 50S ribosomal protein L24 [K02895]
rplY (Mal48_36470): 50S ribosomal protein L25 [K02897]
rpmA (Mal48_22230): 50S ribosomal protein L27 [K02899]
rpmB (Mal48_37160): 50S ribosomal protein L28 [K02902]
rpmC (Mal48_05080): 50S ribosomal protein L29 [K02904]
rpmE2 (Mal48_11050): 50S ribosomal protein L31 type B [K02909]
rpmG2 (Mal48_38900): 50S ribosomal protein L33 2 [K02913]
rpmI (Mal48_05580): 50S ribosomal protein L35 [K02916]

The pathway described above: Ribosome - Thalassoglobus polymorphus
KEGG pathway tpol03010
Class: Genetic Information Processing > Translation
